A KEGG organism pathway
Organism: Mitsuaria sp. 7 (Prokaryotes > Bacteria > Betaproteobacteria > Roseateles)
The steps and any description are KEGG's general ones. This genome's genes are matched to them by orthology.

[Genes]
  ABE85_15130: hypothetical protein [K02408]
  ABE85_15135: flagellar M-ring protein FliF [K02409]
  fliG (ABE85_15140): flagellar motor switch protein G [K02410]
  ABE85_15150: ATP synthase [K02412; EC 7.4.2.8]
  ABE85_15155: hypothetical protein [K02413]
  ABE85_15160: hypothetical protein [K02414]
  ABE85_15165: hypothetical protein [K02415]
  fliM (ABE85_15170): flagellar motor switch protein FliM [K02416]
  ABE85_15175: flagellar motor switch protein FliN [K02417]
  ABE85_15180: hypothetical protein [K02418]
  fliP (ABE85_15185): flagellar biosynthesis protein flip [K02419]
  ABE85_15190: flagellar biosynthesis protein FliQ [K02420]
  ABE85_15195: flagellar biosynthesis protein FliR [K02421]
  ABE85_15030: flagellar biosynthesis protein FlhA [K02400]
  ABE85_15035: type III secretion protein [K02401]
  ABE85_14785: hypothetical protein [K02386]
  ABE85_14790: flagellar biosynthesis protein FlgB [K02387]
  ABE85_14795: flagellar basal body rod protein FlgC [K02388]
  ABE85_14800: flagellar hook capping protein FlgD [K02389]
  flgE (ABE85_14805): flagellar hook protein FlgE [K02390]
  flgF (ABE85_14810): flagellar basal body rod protein FlgF [K02391]
  flgG (ABE85_14815): flagellar basal body rod protein FlgG [K02392]
  ABE85_14820: flagellar L-ring protein FlgH [K02393]
  ABE85_16115: flagellar L-ring protein FlgH [K02393]
  ABE85_18760: flagellar L-ring protein FlgH [K02393]
  ABE85_14825: flagellar P-ring protein FlgI [K02394]
  ABE85_14830: glucosaminidase [K02395]
  ABE85_14835: hypothetical protein [K02396]
  ABE85_14840: hypothetical protein [K02397]
  ABE85_15095: flagellin [K02406]
  ABE85_15100: flagellin [K02406]
  ABE85_15105: flagellin [K02406]
  ABE85_15110: hypothetical protein [K02407]
  ABE85_15115: flagellar biosynthesis protein FliS [K02422]
  ABE85_15120: flagellar export protein FliJ [K02423]
  ABE85_15055: flagellar motor protein MotA [K02556]
  ABE85_15050: flagellar motor protein MotB [K02557]
  ABE85_14780: hypothetical protein [K02398]
  ABE85_13505: RNA polymerase sigma factor RpoD [K03086]
  ABE85_15070: flagellar transcriptional regulator FlhD [K02403]
  ABE85_15085: flagellar transcriptional regulator FlhD [K02403]
  ABE85_15065: transcriptional regulator [K02402]
  ABE85_15080: transcriptional regulator [K02402]
  ABE85_08225: RNA polymerase subunit sigma-54 [K03092]
  ABE85_24100: RNA polymerase subunit sigma-54 [K03092]
  fliA (ABE85_15015): flagellar biosynthesis sigma factor [K02405]

This pathway is Flagellar assembly - Mitsuaria sp. 7.
KEGG pathway miu02040
Class: Cellular Processes > Cell motility
